# Monobactam biosynthesis - Tsuneonella flava
KEGG pathway tfv00261
Organism: Tsuneonella flava (Prokaryotes > Bacteria > Alphaproteobacteria > Tsuneonella)
Genes are placed on KEGG's reference pathway by orthology. The organism may not use every step.
Class: Metabolism > Biosynthesis of other secondary metabolites

[Reactions]
L-Aspartate => 4-Phospho-L-aspartate. ATP + L-Aspartate <=> ADP + 4-Phospho-L-aspartate (R00480, EC 2.7.2.4). Catalysed by aspartate kinase: IDJ81_06585.
Sulfate => Adenylyl sulfate. ATP + Sulfate <=> Diphosphate + Adenylyl sulfate (R00529, EC 2.7.7.4). Catalysed by bifunctional enzyme CysN/CysC: cysN (IDJ81_13375); sulfate adenylyltransferase subunit 2: cysD (IDJ81_13380).
Pyruvate + L-Aspartate 4-semialdehyde => (2S,4S)-4-Hydroxy-2,3,4,5-tetrahydrodipicolinate. L-Aspartate 4-semialdehyde + Pyruvate <=> (2S,4S)-4-Hydroxy-2,3,4,5-tetrahydrodipicolinate + H2O (R10147, EC 4.3.3.7). Catalysed by 4-hydroxy-tetrahydrodipicolinate synthase: IDJ81_09940.
(2S,4S)-4-Hydroxy-2,3,4,5-tetrahydrodipicolinate => 2,3,4,5-Tetrahydrodipicolinate. 2,3,4,5-Tetrahydrodipicolinate + NAD+ + H2O <=> (2S,4S)-4-Hydroxy-2,3,4,5-tetrahydrodipicolinate + NADH + H+ (R04198, EC 1.17.1.8). Catalysed by 4-hydroxy-tetrahydrodipicolinate reductase: IDJ81_00030.
(2S,4S)-4-Hydroxy-2,3,4,5-tetrahydrodipicolinate => 2,3,4,5-Tetrahydrodipicolinate. 2,3,4,5-Tetrahydrodipicolinate + NADP+ + H2O <=> (2S,4S)-4-Hydroxy-2,3,4,5-tetrahydrodipicolinate + NADPH + H+ (R04199, EC 1.17.1.8). Catalysed by 4-hydroxy-tetrahydrodipicolinate reductase: IDJ81_00030.

[Other genes on the map]
IDJ81_10275: aspartate-semialdehyde dehydrogenase [K00133; EC 1.2.1.11]
